Organism: Alteromonas profundi. Proteins placed by automatic annotation (unreviewed entries).

Sub-pathway: UMP from uracil
Step 1 of 1: uracil phosphoribosyltransferase (EC 2.4.2.9). Genes: upp (GTH32_09315, A0A7X5LL62)
  UMP + diphosphate = 5-phospho-alpha-D-ribose 1-diphosphate + uracil [RHEA:13017]

Sub-pathway: UMP from uridine
Step 1 of 1: uridine/cytidine kinase (EC 2.7.1.48). Genes: GTH32_14060 (A0A7X5LMV5)
  cytidine + ATP = CMP + ADP + H(+) [RHEA:24674]
  uridine + ATP = UMP + ADP + H(+) [RHEA:16825]

Pathway: UMP biosynthesis via salvage pathway (pyrimidine metabolism) in Alteromonas profundi.
